Pyruvate fermentation in Halalkalibacter krulwichiae

Class: Fermentation. Proteins placed by automatic annotation (unreviewed entries).

Sub-pathway: formate from pyruvate
Step 1 of 1: formate C-acetyltransferase (EC 2.3.1.54). Genes: pflB (BkAM31D_11985, A0A1X9MAK6)
  formate + acetyl-CoA = pyruvate + CoA [RHEA:11844]
